Threonine and Lysine Metabolism in Corynebacterium imitans DSM 44264
Subsystem of EMBL GEMs Corynebacterium imitans DSM 44264, a genome-scale metabolic model of Corynebacterium imitans DSM 44264. It holds 12 reactions and 15 genes.
The model file names no subsystems; reactions are grouped by the subsystem or pathway that their identifiers have in BiGG, VMH, KEGG or MetaCyc, so a group may be only a fragment of its pathway.

1. Aspartate kinase, EC 2.7.2.4
   L-Aspartate + ATP <=> 4-Phospho-L-aspartate + ADP  (cytosol)
   Genes: WP_038587808.1

2. Aspartate-semialdehyde dehydrogenase, EC 1.2.1.11
   L-Aspartate 4-semialdehyde + Nicotinamide adenine dinucleotide phosphate + Phosphate <=> 4-Phospho-L-aspartate + H+ + Nicotinamide adenine dinucleotide phosphate - reduced  (cytosol)
   Genes: WP_038587811.1

3. Homoserine dehydrogenase (NADPH), EC 1.1.1.3
   L-Homoserine + Nicotinamide adenine dinucleotide phosphate <=> L-Aspartate 4-semialdehyde + H+ + Nicotinamide adenine dinucleotide phosphate - reduced  (cytosol)
   Genes: WP_038589908.1

4. Dihydrodipicolinate synthase
   L-Aspartate 4-semialdehyde + Pyruvate => 2,3-Dihydrodipicolinate + H+ + 2 H2O  (cytosol)
   Genes: WP_038591115.1 or WP_038593307.1

5. Dihydrodipicolinate reductase (NADPH), EC 1.3.1.26
   2,3-Dihydrodipicolinate + H+ + Nicotinamide adenine dinucleotide phosphate - reduced => Nicotinamide adenine dinucleotide phosphate + 2,3,4,5-Tetrahydrodipicolinate  (cytosol)
   Genes: WP_038591120.1

6. Tetrahydrodipicolinate succinylase, EC 2.3.1.117
   H2O + Succinyl-CoA + 2,3,4,5-Tetrahydrodipicolinate => Coenzyme A + N-Succinyl-2-L-amino-6-oxoheptanedioate  (cytosol)
   Genes: WP_038589693.1

7. Succinyldiaminopimelate transaminase, EC 2.6.1.17
   2-Oxoglutarate + N-Succinyl-LL-2,6-diaminoheptanedioate <=> L-Glutamate + N-Succinyl-2-L-amino-6-oxoheptanedioate  (cytosol)
   Genes: WP_038589691.1

8. Homoserine kinase, EC 2.7.1.39
   ATP + L-Homoserine => ADP + H+ + O-Phospho-L-homoserine  (cytosol)
   Genes: WP_038589912.1

9. Threonine synthase, EC 4.2.3.1
   H2O + O-Phospho-L-homoserine => Phosphate + L-Threonine  (cytosol)
   Genes: WP_038591661.1

10. Succinyl-diaminopimelate desuccinylase, EC 3.5.1.18
   H2O + N-Succinyl-LL-2,6-diaminoheptanedioate => LL-2,6-Diaminoheptanedioate + Succinate  (cytosol)
   Genes: WP_038587582.1 or WP_038589722.1 or WP_038592500.1

11. Diaminopimelate epimerase, EC 5.1.1.7
   LL-2,6-Diaminoheptanedioate <=> Meso-2,6-Diaminoheptanedioate  (cytosol)
   Genes: WP_038591037.1

12. Diaminopimelate decarboxylase, EC 4.1.1.20
   Meso-2,6-Diaminoheptanedioate + H+ => CO2 + L-Lysine  (cytosol)
   Genes: WP_038589905.1